Organism: Penicillium griseofulvum. Proteins placed by automatic annotation (unreviewed entries).

Other members. Genes: PGRI_033680 (A0A135L9F6), PGRI_048460 (A0A135LAX3), PGRI_055030 (A0A135LCF1), PGRI_021520 (A0A135LH25), PGRI_023240 (A0A135LHK6), PGRI_082450 (A0A135LSQ3), PGRI_008420 (A0A135LXU4), PGRI_071770 (A0A135LYK1), PGRI_077720 (A0A135M087)

Pathway: L-arabinan degradation (glycan metabolism) in Penicillium griseofulvum.
